Organism: Weissella thailandensis. Proteins placed by automatic annotation (unreviewed entries).

Sub-pathway: D-ribose 5-phosphate from D-ribulose 5-phosphate (non-oxidative stage)
Step 1 of 1: ribose-5-phosphate isomerase (EC 5.3.1.6). Genes: rpiA (FOL01_0558, A0A1L6RA25), rpiA (FOL01_0609, A0A1L6RAE6), rpiA (FOL01_1836, A0A1L6RDT0)
  aldehydo-D-ribose 5-phosphate = D-ribulose 5-phosphate [RHEA:14657]

Sub-pathway: D-ribulose 5-phosphate from D-glucose 6-phosphate (oxidative stage)
Step 1 of 3: glucose-6-phosphate dehydrogenase (NADP(+)) (EC 1.1.1.49); glucose-6-phosphate dehydrogenase [NAD(P)(+)] (EC 1.1.1.363). Genes: zwf (FOL01_0273, A0A1L6R9F8)
  D-glucose 6-phosphate + NADP(+) = 6-phospho-D-glucono-1,5-lactone + NADPH + H(+) [RHEA:15841]
Step 3 of 3: phosphogluconate dehydrogenase (NADP(+)-dependent, decarboxylating) (EC 1.1.1.44). Genes: FOL01_0266 (A0A1L6R9D1)
  6-phospho-D-gluconate + NADP(+) = D-ribulose 5-phosphate + CO2 + NADPH [RHEA:10116]

Pathway: pentose phosphate pathway (carbohydrate degradation) in Weissella thailandensis.
